Organism: Olea europaea
Source: MapMan bin assignment (PLAZA 5.0)

Subgroup 1 (13):
Oeu003576.1, Oeu014589.2, Oeu060515.4, Oeu035199.1, Oeu036565.1, Oeu015837.1, Oeu046051.1, Oeu021324.1, Oeu024200.1, Oeu054914.1, Oeu039890.1, Oeu017613.1, Oeu059842.2

Class-A endo-1,4-beta-glucanase (3):
Oeu029181.1, Oeu034728.1, Oeu061919.1

MapMan bin: Cell wall organisation > cellulose > cellulose synthase complex (CSC) > CSC components
Identifier: 21.1.1.1
Parent bin: Cell wall organisation > cellulose > cellulose synthase complex (CSC)
Child terms with annotated genes: Cell wall organisation > cellulose > cellulose synthase complex (CSC) > CSC components > cellulose synthase (CesA) (13); Cell wall organisation > cellulose > cellulose synthase complex (CSC) > CSC components > class-A endo-1,4-beta-glucanase (KOR) (3)
